Organism: Trochodendron aralioides
Source: MapMan bin assignment (PLAZA 5.0)

Genes assigned to this bin (2):
- TAR633G1518
- TAR636G3054

MapMan bin: Cell wall organisation > cellulose > cellulose synthase complex (CSC) > CSC assembly > regulatory protein (STELLO)
Identifier: 21.1.1.2.1
Parent bin: Cell wall organisation > cellulose > cellulose synthase complex (CSC) > CSC assembly
